A KEGG organism pathway
Organism: Tympanuchus pallidicinctus (lesser prairie-chicken) (Eukaryotes > Animals > Birds > Galliformes)
Projected from a reference pathway through KEGG orthologs, so not all of it need apply to this organism.

[Reactions]
- (Glc)3 (GlcNAc)2 (Man)9 (PP-Dol)1 + Protein asparagine => Dolichyl diphosphate + (Glc)3 (GlcNAc)2 (Man)9 (Asn)1. Protein asparagine + G00008 <=> Dolichyl diphosphate + G00009 (R05976, EC 2.4.99.18). Catalysed by dolichyl-diphosphooligosaccharide---protein glycosyltransferase subunit 4: OST4 (128085906); dolichyl-diphosphooligosaccharide---protein glycosyltransferase: STT3B (128086885), STT3A (128087513); dolichyl-diphosphooligosaccharide---protein glycosyltransferase subunit 1 (ribophorin I): RPN1 (128078708); dolichyl-diphosphooligosaccharide---protein glycosyltransferase subunit 2 (ribophorin II): RPN2 (128080936); dolichyl-diphosphooligosaccharide---protein glycosyltransferase subunit DAD1/OST2: DAD1 (128091729); dolichyl-diphosphooligosaccharide---protein glycosyltransferase subunit DDOST/WBP1: DDOST (128084964); dolichyl-diphosphooligosaccharide---protein glycosyltransferase subunit MAGT1/TUSC3: MAGT1 (128076007), TUSC3 (128080321); oligosaccharyltransferase complex subunit OSTC: OSTC (128079999); transmembrane protein 258: TMEM258 (128087130).
- (GlcNAc)2 (Man)9 (Asn)1 => (GlcNAc)2 (Man)8 (Asn)1. H2O + G00011 <=> D-Mannose + G10694 (R06722, EC 3.2.1.209). Catalysed by endoplasmic reticulum Man9GlcNAc2 1,2-alpha-mannosidase: MAN1B1 (128079770).
- (GlcNAc)2 (Man)8 (Asn)1 => (GlcNAc)2 (Man)5 (Asn)1. G10694 + 3 H2O <=> G00012 + 3 D-Mannose (R12479, EC 3.2.1.113). Catalysed by mannosyl-oligosaccharide alpha-1,2-mannosidase: MAN1A1 (128079321), MAN1C1 (128088378), MAN1A2 (128089834).
- (GlcNAc)3 (Man)5 (Asn)1 => (GlcNAc)3 (Man)3 (Asn)1. G00013 + 2 H2O <=> G00014 + 2 alpha-D-Mannose (R05984, EC 3.2.1.114). Catalysed by alpha-mannosidase II: MAN2A2 (128075423), MAN2A1 (128089486).
- (GlcNAc)3 (Man)3 (Asn)1 => (GlcNAc)4 (Man)3 (Asn)1. UDP-N-acetyl-D-glucosamine + G00014 <=> UDP + G00015 (R05985, EC 2.4.1.143). Catalysed by alpha-1,6-mannosyl-glycoprotein beta-1,2-N-acetylglucosaminyltransferase: MGAT2 (128087212).
- (GlcNAc)4 (Man)3 (Asn)1 => Core fucose. GDP-L-fucose + G00015 <=> GDP + Core fucose (R05988, EC 2.4.1.68). Catalysed by glycoprotein 6-alpha-L-fucosyltransferase: FUT8 (128085444).
- (GlcNAc)3 (Man)3 (Asn)1 => (GlcNAc)3 (LFuc)1 (Man)3 (Asn)1. GDP-L-fucose + G00014 <=> GDP + G10770 (R09319, EC 2.4.1.68). Catalysed by glycoprotein 6-alpha-L-fucosyltransferase: FUT8.
- (Gal)1 (GlcNAc)3 (LFuc)1 (Man)3 (Asn)1 => (Gal)1 (GlcNAc)2 (LFuc)1 (Man)3 (Asn)1. G13057 + H2O <=> N-Acetyl-D-glucosamine + G13058 (R09323, EC 3.2.1.52). Catalysed by hexosaminidase: 128079290, HEXD (128083268), isoform.
- UDP-N-acetyl-D-glucosamine + N-Acetyl-D-glucosaminyldiphosphodolichol <=> UDP + N,N'-Chitobiosyldiphosphodolichol (R05970, EC 2.4.1.141). Catalysed by beta-1,4-N-acetylglucosaminyltransferase: ALG13 (128076187).
- GDP-D-mannose + N,N'-Chitobiosyldiphosphodolichol <=> GDP + G00003 (R05972, EC 2.4.1.142). Catalysed by beta-1,4-mannosyltransferase: ALG1 (128079258).
- GDP-D-mannose + G00003 <=> GDP + G00004 (R05973, EC 2.4.1.132). Catalysed by alpha-1,3/alpha-1,6-mannosyltransferase: ALG2 (128091162).
- G00005 + GDP-D-mannose <=> G10526 + GDP (R06127, EC 2.4.1.131). Catalysed by alpha-1,2-mannosyltransferase: ALG11 (128074769).
- G10526 + GDP-D-mannose <=> G00006 + GDP (R06128, EC 2.4.1.131). Catalysed by alpha-1,2-mannosyltransferase: ALG11.
- GDP-D-mannose + G00004 <=> GDP + G00005 (R06238, EC 2.4.1.257). Catalysed by alpha-1,3/alpha-1,6-mannosyltransferase: ALG2.
- Dolichyl phosphate D-mannose + G00006 <=> Dolichyl phosphate + G10595 (R06258, EC 2.4.1.258). Catalysed by alpha-1,3-mannosyltransferase: ALG3 (128082243).
- Dolichyl phosphate D-mannose + G10596 <=> Dolichyl phosphate + G10597 (R06260, EC 2.4.1.260). Catalysed by alpha-1,6-mannosyltransferase: ALG12 (128073679).
- Dolichyl phosphate D-mannose + G10597 <=> Dolichyl phosphate + G00007 (R06261, EC 2.4.1.261). Catalysed by alpha-1,2-mannosyltransferase: ALG9 (128087500).

[Interactions and regulation (reference wiring, genes placed by orthology)]
- MAN1B1 is linked to MAN1A1/MAN1C1/MAN1A2 (relation type not given).
- MAN2A2/MAN2A1 is linked to MGAT2 (relation type not given).

[Other genes on the map]
- HEXA (128075136): beta-hexosaminidase subunit alpha [K12373; EC 3.2.1.52]
- HEXB (128089244): beta-hexosaminidase subunit beta [K12373; EC 3.2.1.52]
- MGAT4C (128073508): alpha-1,3-mannosyl-glycoprotein 4-beta-N-acetylglucosaminyltransferase [K13748; EC 2.4.1.201, 2.4.1.145]

The pathway described above: Various types of N-glycan biosynthesis - Tympanuchus pallidicinctus (lesser prairie-chicken)
KEGG pathway tpai00513
Class: Metabolism > Glycan biosynthesis and metabolism

[Modules complete in this genome]
- N-glycosylation by oligosaccharyltransferase (M00072)
